Organism: Mediterraneibacter gnavus CC55_001C. Proteins placed by automatic annotation (unreviewed entries).

Other members. Genes: HMPREF1201_02241 (A0A829NMG8), HMPREF1201_01164 (A0A829NPJ2), HMPREF1201_01004 (A0A829NQ18)

Pathway: sucrose metabolism (glycan biosynthesis) in Mediterraneibacter gnavus CC55_001C.
